Phosphonate and phosphinate metabolism - Filifactor alocis
KEGG pathway faa00440
Organism: Filifactor alocis (Prokaryotes > Bacteria > Clostridia > Filifactor)
Projected from a reference pathway through KEGG orthologs, so not all of it need apply to this organism.
Only part of this genome's gene assignments is listed here.
Class: Metabolism > Metabolism of other amino acids

Reactions:
* alpha-D-Ribose 1-methylphosphonate 5-triphosphate => alpha-D-Ribose 1-methylphosphonate 5-phosphate. alpha-D-Ribose 1-methylphosphonate 5-triphosphate + H2O <=> alpha-D-Ribose 1-methylphosphonate 5-phosphate + Diphosphate (R10186, EC 3.6.1.63). Catalysed by alpha-D-ribose 1-methylphosphonate 5-triphosphate diphosphatase: HMPREF0389_01222.
* alpha-D-Ribose 1,2-cyclic phosphate 5-phosphate => D-Ribose 2,5-bisphosphate. alpha-D-Ribose 1,2-cyclic phosphate 5-phosphate + H2O <=> D-Ribose 2,5-bisphosphate (R10972, EC 3.1.4.57). Catalysed by phosphoribosyl 1,2-cyclic phosphate 1,2-diphosphodiesterase: HMPREF0389_01627.
* D-Ribose 2,5-bisphosphate => D-Ribose 5-phosphate. D-Ribose 2,5-bisphosphate + H2O <=> D-Ribose 5-phosphate + Orthophosphate (R10973, EC 3.1.4.57). Catalysed by phosphoribosyl 1,2-cyclic phosphate 1,2-diphosphodiesterase: HMPREF0389_01627.
